Galactose metabolism in Zunongwangia mangrovi

Class: Carbohydrate metabolism. Proteins placed by automatic annotation (unreviewed entries).

Member: UDP-glucose--hexose-1-phosphate uridylyltransferase (EC 2.7.7.12). Genes: SAMN04487907_103257 (A0A1I1I1C2)
  alpha-D-galactose 1-phosphate + UDP-alpha-D-glucose = alpha-D-glucose 1-phosphate + UDP-alpha-D-galactose [RHEA:13989]
Member: UDP-glucose 4-epimerase (EC 5.1.3.2). Genes: SAMN04487907_10256 (A0A1I1FYX9)
  UDP-alpha-D-glucose = UDP-alpha-D-galactose [RHEA:22168]
